# Protein modification > O-linked glycosylation > serine/threonine O-linked glycosylation

Organism: Ostreococcus lucimarinus
Source: MapMan bin assignment (Mercator4 X4, Ensembl Plants 39)

Protein modification > O-linked glycosylation > serine/threonine O-linked glycosylation > SPY O-fucosyltransferase (1):
- OSTLU_863 (predicted protein)

Identifier: 18.2.2
Parent bin: Protein modification > O-linked glycosylation
Child terms with annotated genes: Protein modification > O-linked glycosylation > serine/threonine O-linked glycosylation > SPY O-fucosyltransferase (1)
